KBase model GCF_001021975.1: Propanoate metabolism
Organism: Chryseobacterium gallinarum
3 reactions and 2 genes.
The model file names no subsystems; reactions are grouped by the subsystem or pathway that their identifiers have in BiGG, VMH, KEGG or MetaCyc, so a group may be only a fragment of its pathway.

1. ATP:propanoate adenylyltransferase, EC 6.2.1.1, 6.2.1.17
   PPi + Propionyladenylate -> ATP + Propionate  (cytosol)
   Genes: OK18_RS15625 and OK18_RS15620

2. Propanoate:CoA ligase (ADP-forming), EC 6.2.1.13
   ATP + CoA + Propionate <-> ADP + Phosphate + Propionyl-CoA  (cytosol)
   Genes: OK18_RS15625 and OK18_RS15620

3. Propionyladenylate:CoA propionyltransferase, EC 6.2.1.1, 6.2.1.17
   CoA + Propionyladenylate -> AMP + H+ + Propionyl-CoA  (cytosol)
   Genes: OK18_RS15625 and OK18_RS15620

Genes: OK18_RS15625, OK18_RS15620